A KEGG organism pathway
Organism: Chondromyces crocatus (Prokaryotes > Bacteria > Myxococcota > Chondromyces)
Derived from the reference map by orthology, which does not show that the pathway is active here.

Reaction sequence 1
(1) Phosphoenolpyruvate + CO2 => Oxaloacetate. Orthophosphate + Oxaloacetate <=> H2O + Phosphoenolpyruvate + CO2 (R00345, EC 4.1.1.31). Catalysed by phosphoenolpyruvate carboxylase: ppc (CMC5_006950).
(2) Oxaloacetate => (S)-Malate. (S)-Malate + NAD+ <=> Oxaloacetate + NADH + H+ (R00342, EC 1.1.1.37). Catalysed by malate dehydrogenase: mdH (CMC5_021150).

Reaction sequence 2
(1) (S)-Malate <=> Pyruvate + CO2. (S)-Malate + NADP+ <=> Pyruvate + CO2 + NADPH + H+ (R00216, EC 1.1.1.40). Catalysed by malate dehydrogenase (oxaloacetate-decarboxylating)(NADP+): maeB (CMC5_044810).
(2) Pyruvate => Phosphoenolpyruvate. ATP + Pyruvate + Orthophosphate <=> AMP + Phosphoenolpyruvate + Diphosphate (R00206, EC 2.7.9.1). Catalysed by pyruvate, orthophosphate dikinase: ppdK (CMC5_009840).

Reaction sequence 3 (genes listed for only part of it)
(1) CO2 + D-Ribulose 1,5-bisphosphate => 3-Phospho-D-glycerate. Reaction R00024. No gene is listed for this step.
(2) 3-Phospho-D-glycerate => 3-Phospho-D-glyceroyl phosphate. ATP + 3-Phospho-D-glycerate <=> ADP + 3-Phospho-D-glyceroyl phosphate (R01512, EC 2.7.2.3). Catalysed by phosphoglycerate kinase: pgk (CMC5_016450).
(3) 3-Phospho-D-glyceroyl phosphate => D-Glyceraldehyde 3-phosphate. D-Glyceraldehyde 3-phosphate + Orthophosphate + NAD+ <=> 3-Phospho-D-glyceroyl phosphate + NADH + H+ (R01061, EC 1.2.1.12). Catalysed by glyceraldehyde 3-phosphate dehydrogenase (phosphorylating): gap (CMC5_016440).
(4) D-Glyceraldehyde 3-phosphate <=> Glycerone phosphate (R01015, EC 5.3.1.1). Catalysed by triosephosphate isomerase (TIM): tpiA (CMC5_016460).
(5) D-Glyceraldehyde 3-phosphate + Glycerone phosphate => D-Fructose 1,6-bisphosphate. D-Fructose 1,6-bisphosphate <=> Glycerone phosphate + D-Glyceraldehyde 3-phosphate (R01068, EC 4.1.2.13). Catalysed by fructose-bisphosphate aldolase, class I: kbaY (CMC5_017690), kbaY (CMC5_060830).
(6) D-Fructose 1,6-bisphosphate => D-Fructose 6-phosphate. D-Fructose 1,6-bisphosphate + H2O <=> D-Fructose 6-phosphate + Orthophosphate (R00762, EC 3.1.3.11). Catalysed by fructose-1,6-bisphosphatase I: glpX (CMC5_060880).
(7) D-Fructose 6-phosphate + D-Glyceraldehyde 3-phosphate <=> D-Erythrose 4-phosphate + D-Xylulose 5-phosphate (R01067, EC 2.2.1.1). Catalysed by transketolase: tkt (CMC5_050070), CMC5_053730.
(8) D-Erythrose 4-phosphate + Glycerone phosphate => Sedoheptulose 1,7-bisphosphate. Sedoheptulose 1,7-bisphosphate <=> Glycerone phosphate + D-Erythrose 4-phosphate (R01829, EC 4.1.2.13). Catalysed by fructose-bisphosphate aldolase, class I: kbaY.
(9) From the product of step 7: D-Erythrose 4-phosphate + D-Fructose 6-phosphate => Sedoheptulose 7-phosphate + D-Glyceraldehyde 3-phosphate. Sedoheptulose 7-phosphate + D-Glyceraldehyde 3-phosphate <=> D-Erythrose 4-phosphate + D-Fructose 6-phosphate (R08575, EC 2.2.1.2). Catalysed by transaldolase: CMC5_000390, CMC5_045840.
(10) From the product of step 8: Sedoheptulose 1,7-bisphosphate => Sedoheptulose 7-phosphate. Reaction R01845. No gene is listed for this step.
(11) Sedoheptulose 7-phosphate + D-Glyceraldehyde 3-phosphate <=> D-Ribose 5-phosphate + D-Xylulose 5-phosphate (R01641, EC 2.2.1.1). Catalysed by transketolase: tkt, CMC5_053730.
(12) D-Ribose 5-phosphate <=> D-Ribulose 5-phosphate (R01056, EC 5.3.1.6). Catalysed by ribose 5-phosphate isomerase A: CMC5_031450.
(13) From the product of step 11: D-Xylulose 5-phosphate => D-Ribulose 5-phosphate. D-Ribulose 5-phosphate <=> D-Xylulose 5-phosphate (R01529, EC 5.1.3.1). Catalysed by ribulose-phosphate 3-epimerase: rpe (CMC5_005670).
(14) D-Ribulose 5-phosphate => D-Ribulose 1,5-bisphosphate. Reaction R01523. No gene is listed for this step.

Compounds on the reference map, across all species
H2O; CO2; Pyruvate; Oxaloacetate; L-Alanine; L-Aspartate; Phosphoenolpyruvate; D-Fructose 6-phosphate; Glycerone phosphate; D-Ribose 5-phosphate; D-Glyceraldehyde 3-phosphate; (S)-Malate; 3-Phospho-D-glycerate; D-Ribulose 5-phosphate; D-Xylulose 5-phosphate; 3-Phospho-D-glyceroyl phosphate; D-Erythrose 4-phosphate; D-Fructose 1,6-bisphosphate; Sedoheptulose 1,7-bisphosphate; D-Ribulose 1,5-bisphosphate; Sedoheptulose 7-phosphate

Name of this pathway: Carbon fixation in photosynthetic organisms - Chondromyces crocatus
KEGG pathway ccro00710
Class: Metabolism > Energy metabolism

Modules complete in this genome
- CAM (Crassulacean acid metabolism), dark (M00168)
- CAM (Crassulacean acid metabolism), light (M00169)

Related pathways
- Glycolysis / Gluconeogenesis; Phenylalanine, tyrosine and tryptophan biosynthesis; Glyoxylate and dicarboxylate metabolism; Other carbon fixation pathways
